Redox homeostasis
Fragaria vesca, MapMan bin assignment (PLAZA 5.0)

Identifier: 10
Child terms with annotated genes: Redox homeostasis > controlled reactive oxygen generation (8); Redox homeostasis > enzymatic reactive oxygen scavenging (15); Redox homeostasis > glutathione-based redox regulation (59); Redox homeostasis > thiol-based redox regulation (43); Redox homeostasis > ascorbate-based redox regulation (40); Redox homeostasis > tocopherol biosynthesis (12)

Redox homeostasis > controlled reactive oxygen generation (8):
- FvH4_1g09270
- FvH4_3g29000
- FvH4_3g34420
- FvH4_4g22100
- FvH4_5g03310
- FvH4_5g10010
- FvH4_5g13850
- FvH4_6g06490

Redox homeostasis > enzymatic reactive oxygen scavenging (15):
FvH4_5g25260 FvH4_6g04231 FvH4_7g25730 FvH4_2g41210 FvH4_1g28280 FvH4_5g02170 FvH4_5g02140 FvH4_5g01090 FvH4_7g26501 FvH4_2g23900 FvH4_6g25700 FvH4_3g30620 FvH4_4g37110 FvH4_5g02171 FvH4_5g02130

Redox homeostasis > glutathione-based redox regulation (59):
- FvH4_3g16230
- FvH4_2g25180
- FvH4_7g09460
- FvH4_2g20030
- FvH4_2g20110
- FvH4_7g20650
- FvH4_4g12720
- FvH4_6g14970
- FvH4_2g20090
- FvH4_3g16250
- FvH4_2g25210
- FvH4_3g16380
- FvH4_2g26710
- FvH4_5g15000
- FvH4_5g27160
- FvH4_6g05260
- FvH4_7g07120
- FvH4_1g27460
- FvH4_4g35580
- FvH4_7g20620
- FvH4_3g16210
- FvH4_4g05340
- FvH4_5g15110
- FvH4_2g27900
- FvH4_5g15020
- FvH4_3g16240
- FvH4_2g20080
- FvH4_4g05360
- FvH4_5g36870
- FvH4_5g02350
- FvH4_6g12680
- FvH4_6g12690
- FvH4_4g05350
- FvH4_4g11790
- FvH4_3g16360
- FvH4_7g11880
- FvH4_2g20060
- FvH4_3g16290
- FvH4_5g15010
- FvH4_5g02100
- FvH4_2g36490
- FvH4_4g05320
- FvH4_2g20091
- FvH4_3g36120
- FvH4_5g15100
- FvH4_5g24660
- FvH4_2g20070
- FvH4_5g15121
- FvH4_5g16920
- FvH4_4g35560
- FvH4_2g20020
- FvH4_7g20610
- FvH4_5g15120
- FvH4_5g15001
- FvH4_7g07360
- FvH4_4g35600
- FvH4_3g37420
- FvH4_6g38760
- FvH4_7g07390

Redox homeostasis > thiol-based redox regulation (43):
- FvH4_1g05480
- FvH4_1g07270
- FvH4_1g09250
- FvH4_1g09960
- FvH4_1g12360
- FvH4_1g27980
- FvH4_2g02730
- FvH4_2g11010
- FvH4_2g13460
- FvH4_2g36550
- FvH4_2g37930
- FvH4_2g38020
- FvH4_2g39210
- FvH4_2g39680
- FvH4_3g02911
- FvH4_3g12700
- FvH4_3g28950
- FvH4_3g28961
- FvH4_4g06760
- FvH4_4g13910
- FvH4_4g14840
- FvH4_4g21120
- FvH4_4g34250
- FvH4_4g34260
- FvH4_4g35660
- FvH4_4g37381
- FvH4_5g06741
- FvH4_5g06742
- FvH4_5g14700
- FvH4_5g17540
- FvH4_6g00380
- FvH4_6g17760
- FvH4_6g20020
- FvH4_6g22000
- FvH4_6g24270
- FvH4_6g24560
- FvH4_6g49350
- FvH4_6g49370
- FvH4_6g50060
- FvH4_7g03410
- FvH4_7g18880
- FvH4_7g26200
- FvH4_7g26800

Redox homeostasis > ascorbate-based redox regulation (40):
- FvH4_1g11490
- FvH4_1g11491
- FvH4_1g28700
- FvH4_2g01310
- FvH4_2g02330
- FvH4_2g22490
- FvH4_2g27340
- FvH4_2g29080
- FvH4_2g35130
- FvH4_2g35870
- FvH4_3g00781
- FvH4_3g20880
- FvH4_3g23310
- FvH4_3g33910
- FvH4_3g38280
- FvH4_4g00450
- FvH4_4g07120
- FvH4_4g27070
- FvH4_4g27370
- FvH4_4g28220
- FvH4_4g33090
- FvH4_5g03130
- FvH4_5g21090
- FvH4_5g36620
- FvH4_6g02980
- FvH4_6g15200
- FvH4_6g18190
- FvH4_6g25110
- FvH4_6g45440
- FvH4_6g50920
- FvH4_7g13380
- FvH4_7g13630
- FvH4_7g14470
- FvH4_7g17510
- FvH4_7g17511
- FvH4_7g19940
- FvH4_7g21030
- FvH4_7g21040
- FvH4_7g23380
- FvH4_7g29440

Redox homeostasis > tocopherol biosynthesis (12):
- FvH4_3g17770
- FvH4_6g17810
- FvH4_6g38670
- FvH4_2g35770
- FvH4_3g39170
- FvH4_5g31130
- FvH4_3g19340
- FvH4_7g06990
- FvH4_4g07870
- FvH4_2g40790
- FvH4_2g22850
- FvH4_4g01770
